Glycolysis in Frateuria terrea

Class: Carbohydrate degradation. Proteins placed by automatic annotation (unreviewed entries).

Sub-pathway: D-glyceraldehyde 3-phosphate and glycerone phosphate from D-glucose
Step 2 of 4: glucose-6-phosphate isomerase (EC 5.3.1.9). Genes: pgi (SAMN04487997_3180, A0A1H6Y6Q7)
  alpha-D-glucose 6-phosphate = beta-D-fructose 6-phosphate [RHEA:11816]
Step 3 of 4: diphosphate--fructose-6-phosphate 1-phosphotransferase (EC 2.7.1.90). Genes: pfp (SAMN04487997_2584, A0A1H6WG72)
  beta-D-fructose 6-phosphate + diphosphate = beta-D-fructose 1,6-bisphosphate + phosphate + H(+) [RHEA:13613]
Step 4 of 4: fructose-bisphosphate aldolase (EC 4.1.2.13). Genes: SAMN04487997_2328 (A0A1H6VK77)
  beta-D-fructose 1,6-bisphosphate = D-glyceraldehyde 3-phosphate + dihydroxyacetone phosphate [RHEA:14729]

Sub-pathway: D-glyceraldehyde 3-phosphate from glycerone phosphate
Step 1 of 1: triose-phosphate isomerase (EC 5.3.1.1). Genes: tpiA (SAMN04487997_2073, A0A1H6UMS0)
  D-glyceraldehyde 3-phosphate = dihydroxyacetone phosphate [RHEA:18585]

Sub-pathway: pyruvate from D-glyceraldehyde 3-phosphate
Step 2 of 5: phosphoglycerate kinase (EC 2.7.2.3). Genes: pgk (SAMN04487997_2333, A0A1H6VKL6)
  (2R)-3-phosphoglycerate + ATP = (2R)-3-phospho-glyceroyl phosphate + ADP [RHEA:14801]
Step 3 of 5: phosphoglycerate mutase (2,3-diphosphoglycerate-dependent) (EC 5.4.2.11); phosphoglycerate mutase (2,3-diphosphoglycerate-independent) (EC 5.4.2.12). Genes: gpmA (SAMN04487997_2817, A0A1H6XHY8)
  (2R)-2-phosphoglycerate = (2R)-3-phosphoglycerate [RHEA:15901]
Step 4 of 5: phosphopyruvate hydratase (EC 4.2.1.11). Genes: eno (SAMN04487997_1785, A0A1H6TX69)
  (2R)-2-phosphoglycerate = phosphoenolpyruvate + H2O [RHEA:10164]
Step 5 of 5: pyruvate kinase (EC 2.7.1.40). Genes: SAMN04487997_2326 (A0A1H6VPG5)
  pyruvate + ATP = phosphoenolpyruvate + ADP + H(+) [RHEA:18157]
